Organism: Nannospalax galili. Proteins placed by automatic annotation (unreviewed entries).

Sub-pathway: (S)-lactate from pyruvate
Step 1 of 1: L-lactate dehydrogenase (EC 1.1.1.27). Genes: Ldhb (A0A8C6R858), ENSNGAG00000024361.1 (A0A8C6S453), Ldha (A0A8C6W6G7)
  (S)-lactate + NAD(+) = pyruvate + NADH + H(+) [RHEA:23444]

Pathway: pyruvate fermentation to lactate (fermentation) in Nannospalax galili.
